DNA replication - Candidatus Ornithobacterium hominis
KEGG pathway ohm03030
Organism: Candidatus Ornithobacterium hominis (Prokaryotes > Bacteria > Bacteroidota > Ornithobacterium)
Derived from the reference map by orthology, which does not show that the pathway is active here.
Only part of this genome's gene assignments is listed here.
Class: Genetic Information Processing > Replication and repair

A complex network of interacting proteins and enzymes is required for DNA replication. Generally, DNA replication follows a multistep enzymatic pathway. At the DNA replication fork, a DNA helicase (DnaB or MCM complex) precedes the DNA synthetic machinery and unwinds the duplex parental DNA in cooperation with the SSB or RPA. On the leading strand, replication occurs continuously in a 5 to 3 direction, whereas on the lagging strand, DNA replication occurs discontinuously by synthesis and joining of short Okazaki fragments. In prokaryotes, the leading strand replication apparatus consists of a DNA polymerase (pol III core), a sliding clamp (beta), and a clamp loader (gamma delta complex). The DNA primase (DnaG) is needed to form RNA primers. Normally, during replication of the lagging-strand DNA template, an RNA primer is removed either by an RNase H or by the 5 to 3 exonuclease activity of DNA pol I, and the DNA ligase joins the Okazaki fragments. In eukaryotes, three DNA polymerases (alpha, delta, and epsilon) have been identified. DNA primase forms a permanent complex with DNA polymerase alpha. PCNA and RFC function as a clamp and a clamp loader. FEN 1 and RNase H1 remove the RNA from the Okazaki fragments and DNA ligase I joins the DNA.

Genes
- ligA (MSHRCOH1_03170): NAD-dependent DNA ligase LigA [K01972; EC 6.5.1.2]
- dnaB (MSHRCOH1_07255): replicative DNA helicase [K02314; EC 5.6.2.3]
- polA (MSHRCOH1_09610): DNA polymerase I [K02335; EC 2.7.7.7]
- dnaE (MSHRCOH1_06015): DNA polymerase III subunit alpha [K02337; EC 2.7.7.7]
- dnaN (MSHRCOH1_05355): DNA polymerase III subunit beta [K02338; EC 2.7.7.7]
- holA (MSHRCOH1_07200): DNA polymerase III subunit delta [K02340; EC 2.7.7.7]
- MSHRCOH1_00300: DNA polymerase III subunit delta [K02341; EC 2.7.7.7]
- MSHRCOH1_02210: putative ATP-dependent helicase dinG-like protein [K02342; EC 2.7.7.7]
- MSHRCOH1_06570: putative ATP-dependent helicase dinG-like protein [K02342; EC 2.7.7.7]
- dnaX (MSHRCOH1_04480): DNA polymerase III subunit gamma\/tau [K02343; EC 2.7.7.7]
- MSHRCOH1_02260: Single-stranded DNA-binding protein [K03111]
- rnhA (MSHRCOH1_00075): ribonuclease HI [K03469; EC 3.1.26.4]
